Glycosylphosphatidylinositol (GPI)-anchor biosynthesis in Vulpes vulpes
Subsystem of 9627 (GEMsforTrophicLevels), a genome-scale metabolic model of Vulpes vulpes. It holds 29 reactions and 26 genes.

- dolichyl-phosphate + H+ + O-D-mannosylprotein <-> [protein]-L-serine + dolichyl-phosphate-D-mannose in the cytosol. HMR_8378 (EC 2.4.1.109), encoded by POMT2 or POMT1.
- PI pool + UDP-N-acetylglucosamine -> H+ + N-acetyl-D-glucosaminylphosphatidylinositol + UDP in the cytosol. HMR_8379 (EC 2.4.1.198), encoded by (PIGH and PIGA and PIGQ and PIGC) or HERC3 or PYURF or PIGP.
- H2O + N-acetyl-D-glucosaminylphosphatidylinositol -> 6-(alpha-D-glucosaminyl)-1-phosphatidyl-1D-myo-inositol + acetate in the cytosol. HMR_8380 (EC 3.5.1.89), encoded by PIGL.
- 6-(alpha-D-glucosaminyl)-1-phosphatidyl-1D-myo-inositol + palmitoyl-CoA -> CoA + glucosaminyl-acylphosphatidylinositol in the cytosol. HMR_8381 (EC 2.3.-.-), encoded by PIGW.
- PI pool + UDP-N-acetylglucosamine -> H+ + N-acetyl-D-glucosaminylphosphatidylinositol + UDP in the endoplasmic reticulum. HMR_7185 (EC 2.4.1.198), encoded by (PIGH and PIGA and PIGQ and PIGC) or HERC3 or PYURF or PIGP.
- H2O + N-acetyl-D-glucosaminylphosphatidylinositol -> 6-(alpha-D-glucosaminyl)-1-phosphatidyl-1D-myo-inositol + acetate in the endoplasmic reticulum. HMR_7186 (EC 3.5.1.89), encoded by PIGL.
- 6-(alpha-D-glucosaminyl)-1-phosphatidyl-1D-myo-inositol + H2O -> 6-(alpha-D-glucosaminyl)-1D-myo-inositol + 2 H+ + phosphatidate-LD-PI pool in the endoplasmic reticulum. HMR_7188 (EC 3.1.4.50), encoded by GPLD1.
- 6-(alpha-D-glucosaminyl)-1-phosphatidyl-1D-myo-inositol + palmitoyl-CoA -> CoA + glucosaminyl-acylphosphatidylinositol in the endoplasmic reticulum. HMR_7187 (EC 2.3.-.-), encoded by PIGW.
- dolichyl-phosphate-D-mannose + glucosaminyl-acylphosphatidylinositol -> dolichyl-phosphate + H+ + mgacpail heparan sulfate in the endoplasmic reticulum. HMR_8383 (EC 2.4.1.-), encoded by PIGX and PIGM.
- dolichyl-phosphate-D-mannose + mgacpail heparan sulfate -> dolichyl-phosphate + H+ + m2gacpail heparan sulfate in the endoplasmic reticulum. HMR_8384 (EC 2.4.1.-), encoded by PIGV.
- dolichyl-phosphate-D-mannose + m2gacpail heparan sulfate -> dolichyl-phosphate + H+ + m3gacpail heparan sulfate in the endoplasmic reticulum. HMR_8385 (EC 2.4.1.-), encoded by PIGB.
- m3gacpail heparan sulfate + PE-LD pool -> 1,2-diacylglycerol-LD-PE pool + em3gacpail heparan sulfate in the endoplasmic reticulum. HMR_8393, encoded by PIGF or PIGG or PIGO.
- em3gacpail heparan sulfate + PE-LD pool -> 1,2-diacylglycerol-LD-PE pool + emem2gacpail heparan sulfate in the endoplasmic reticulum. HMR 8395, encoded by PIGF or PIGG.
- emem2gacpail heparan sulfate + PE-LD pool -> 1,2-diacylglycerol-LD-PE pool + gpi heparan sulfate in the endoplasmic reticulum. HMR 8399 (EC 2.7.-.-), encoded by PIGN.
- glycophosphatidylinositol-(GPI)-anchored-protein-precursor + gpi heparan sulfate -> gpi_prot heparan sulfate + gpi_sig in the endoplasmic reticulum. HMR_8404, encoded by PIGU and GPAA1 and PIGS and PIGT and PIGK.
- gpi_prot heparan sulfate + H2O -> dgpi_prot heparan sulfate + H+ + palmitate in the endoplasmic reticulum. HMR_8405 (EC 3.1.-.-), encoded by PGAP1.
- em3gacpail heparan sulfate + PE-LD pool -> 1,2-diacylglycerol-LD-PE pool + em2emgacpail heparan sulfate in the endoplasmic reticulum. HMR 8397 (EC 2.7.-.-), encoded by PIGN.
- em2emgacpail heparan sulfate + PE-LD pool -> 1,2-diacylglycerol-LD-PE pool + gpi heparan sulfate in the endoplasmic reticulum. HMR_8398, encoded by PIGF or PIGG.
- em2emgacpail heparan sulfate + glycophosphatidylinositol-(GPI)-anchored-protein-precursor -> em2emgacpail_prot heparan sulfate + gpi_sig in the endoplasmic reticulum. HMR_8402, encoded by PIGU and GPAA1 and PIGS and PIGT and PIGK.
- em2emgacpail_prot heparan sulfate + H2O -> dem2emgacpail_prot heparan sulfate + H+ + palmitate in the endoplasmic reticulum. HMR_8403 (EC 3.1.-.-), encoded by PGAP1.
- m3gacpail heparan sulfate + PE-LD pool -> 1,2-diacylglycerol-LD-PE pool + m2emgacpail heparan sulfate in the endoplasmic reticulum. HMR_8394 (EC 2.7.-.-), encoded by PIGN.
- m2emgacpail heparan sulfate + PE-LD pool -> 1,2-diacylglycerol-LD-PE pool + em2emgacpail heparan sulfate in the endoplasmic reticulum. HMR_8396, encoded by PIGF or PIGG or PIGO.
- glycophosphatidylinositol-(GPI)-anchored-protein-precursor + m3gacpail heparan sulfate -> gpi_sig + m3gacpail_prot heparan sulfate in the endoplasmic reticulum. HMR_8406, encoded by PIGU and GPAA1 and PIGS and PIGT and PIGK.
- m2gacpail heparan sulfate + PE-LD pool -> 1,2-diacylglycerol-LD-PE pool + memgacpail heparan sulfate in the endoplasmic reticulum. HMR_8392 (EC 2.7.-.-), encoded by PIGN.
- dolichyl-phosphate-D-mannose + memgacpail heparan sulfate -> dolichyl-phosphate + H+ + m2emgacpail heparan sulfate in the endoplasmic reticulum. HMR_8388 (EC 2.4.1.-), encoded by PIGB.
- mgacpail heparan sulfate + PE-LD pool -> 1,2-diacylglycerol-LD-PE pool + emgacpail heparan sulfate in the endoplasmic reticulum. HMR_8391 (EC 2.7.-.-), encoded by PIGN.
- dolichyl-phosphate-D-mannose + emgacpail heparan sulfate -> dolichyl-phosphate + H+ + memgacpail heparan sulfate in the endoplasmic reticulum. HMR_8387 (EC 2.4.1.-), encoded by PIGV.
- m3emgacpail heparan sulfate + PE-LD pool -> 1,2-diacylglycerol-LD-PE pool + mem2emgacpail heparan sulfate in the endoplasmic reticulum. HMR_8401, encoded by PIGF or PIGG or PIGO.
- glycophosphatidylinositol-(GPI)-anchored-protein-precursor + mem2emgacpail heparan sulfate -> gpi_sig + mem2emgacpail_prot heparan sulfate in the endoplasmic reticulum. HMR_8407, encoded by PIGU and GPAA1 and PIGS and PIGT and PIGK.

Genes: GPLD1, POMT2, POMT1, PIGH, PIGA, PIGQ, PIGC, HERC3, PYURF, PIGP, PIGL, PIGW, PIGX, PIGM, PIGV, PIGB, PIGN, PIGF, PIGG, PIGO, PIGU, GPAA1, PIGS, PIGT, PIGK, PGAP1